RNA biosynthesis > transcriptional regulation > transcription factor (HRT)
Utricularia gibba, MapMan bin assignment (PLAZA 5.0)

Identifier: 15.5.40
Parent bin: RNA biosynthesis > transcriptional regulation

Genes assigned to this bin (1):
- unitig_0.g218
